Tetrahydrofolate interconversion in Breoghania corrubedonensis

Class: One-carbon metabolism. Proteins placed by automatic annotation (unreviewed entries).

Member: glycine hydroxymethyltransferase (EC 2.1.2.1); D-alanine 2-hydroxymethyltransferase (EC 2.1.2.7). Genes: glyA (C8N35_10210, A0A2T5VC23)
  (6R)-5,10-methylene-5,6,7,8-tetrahydrofolate + glycine + H2O = (6S)-5,6,7,8-tetrahydrofolate + L-serine [RHEA:15481]
  (6R)-5,10-methylene-5,6,7,8-tetrahydrofolate + D-alanine + H2O = 2-methylserine + (6S)-5,6,7,8-tetrahydrofolate [RHEA:10064]
Member: methylenetetrahydrofolate reductase (NADH) (EC 1.5.1.54); methylenetetrahydrofolate reductase [NAD(P)H] (EC 1.5.1.20). Genes: C8N35_109156 (A0A2T5V523), C8N35_103228 (A0A2T5VBB1)
  (6S)-5-methyl-5,6,7,8-tetrahydrofolate + NAD(+) = (6R)-5,10-methylene-5,6,7,8-tetrahydrofolate + NADH + H(+) [RHEA:19821]
Member: methylenetetrahydrofolate dehydrogenase (NADP(+)) (EC 1.5.1.5); methenyltetrahydrofolate cyclohydrolase (EC 3.5.4.9). Genes: folD (C8N35_1011498, A0A2T5VI66)
  (6R)-5,10-methylene-5,6,7,8-tetrahydrofolate + NADP(+) = (6R)-5,10-methenyltetrahydrofolate + NADPH [RHEA:22812]
  (6R)-5,10-methenyltetrahydrofolate + H2O = (6R)-10-formyltetrahydrofolate + H(+) [RHEA:23700]
